A KEGG organism pathway
Organism: Garra rufa (doctor fish) (Eukaryotes > Animals > Fishes > Cypriniformes) (part 13 of 14)
The steps and any description are KEGG's general ones. This genome's genes are matched to them by orthology.

Genes:
* 141326686: 5S ribosomal RNA [K01981]
* 141326687: 5S ribosomal RNA [K01981]
* 141326688: 5S ribosomal RNA [K01981]
* 141326689: 5S ribosomal RNA [K01981]
* 141326690: 5S ribosomal RNA [K01981]
* 141326691: 5S ribosomal RNA [K01981]
* 141326692: 5S ribosomal RNA [K01981]
* 141326693: 5S ribosomal RNA [K01981]
* 141326694: 5S ribosomal RNA [K01981]
* 141326695: 5S ribosomal RNA [K01981]
* 141326696: 5S ribosomal RNA [K01981]
* 141326697: 5S ribosomal RNA [K01981]
* 141326699: 5S ribosomal RNA [K01981]
* 141326700: 5S ribosomal RNA [K01981]
* 141326701: 5S ribosomal RNA [K01981]
* 141326702: 5S ribosomal RNA [K01981]
* 141326703: 5S ribosomal RNA [K01981]
* 141326704: 5S ribosomal RNA [K01981]
* 141326705: 5S ribosomal RNA [K01981]
* 141326706: 5S ribosomal RNA [K01981]
* 141326708: 5S ribosomal RNA [K01981]
* 141326711: 5S ribosomal RNA [K01981]
* 141326712: 5S ribosomal RNA [K01981]
* 141326713: 5S ribosomal RNA [K01981]
* 141326715: 5S ribosomal RNA [K01981]
* 141326716: 5S ribosomal RNA [K01981]
* 141326717: 5S ribosomal RNA [K01981]
* 141326718: 5S ribosomal RNA [K01981]
* 141326719: 5S ribosomal RNA [K01981]
* 141326720: 5S ribosomal RNA [K01981]
* 141326721: 5S ribosomal RNA [K01981]
* 141326722: 5S ribosomal RNA [K01981]
* 141326723: 5S ribosomal RNA [K01981]
* 141326724: 5S ribosomal RNA [K01981]
* 141326725: 5S ribosomal RNA [K01981]
* 141326726: 5S ribosomal RNA [K01981]
* 141326727: 5S ribosomal RNA [K01981]
* 141326728: 5S ribosomal RNA [K01981]
* 141326729: 5S ribosomal RNA [K01981]
* 141326730: 5S ribosomal RNA [K01981]
* 141326731: 5S ribosomal RNA [K01981]
* 141326732: 5S ribosomal RNA [K01981]
* 141326733: 5S ribosomal RNA [K01981]
* 141326734: 5S ribosomal RNA [K01981]
* 141326736: 5S ribosomal RNA [K01981]
* 141326737: 5S ribosomal RNA [K01981]
* 141326738: 5S ribosomal RNA [K01981]
* 141326739: 5S ribosomal RNA [K01981]
* 141326740: 5S ribosomal RNA [K01981]
* 141326741: 5S ribosomal RNA [K01981]
* 141326742: 5S ribosomal RNA [K01981]
* 141326743: 5S ribosomal RNA [K01981]
* 141326744: 5S ribosomal RNA [K01981]
* 141326745: 5S ribosomal RNA [K01981]
* 141326746: 5S ribosomal RNA [K01981]
* 141326747: 5S ribosomal RNA [K01981]
* 141326748: 5S ribosomal RNA [K01981]
* 141326749: 5S ribosomal RNA [K01981]
* 141326750: 5S ribosomal RNA [K01981]
* 141326752: 5S ribosomal RNA [K01981]
* 141326753: 5S ribosomal RNA [K01981]
* 141326754: 5S ribosomal RNA [K01981]
* 141326755: 5S ribosomal RNA [K01981]
* 141326756: 5S ribosomal RNA [K01981]
* 141326757: 5S ribosomal RNA [K01981]
* 141326758: 5S ribosomal RNA [K01981]
* 141326759: 5S ribosomal RNA [K01981]
* 141326760: 5S ribosomal RNA [K01981]
* 141326761: 5S ribosomal RNA [K01981]
* 141326763: 5S ribosomal RNA [K01981]
* 141326764: 5S ribosomal RNA [K01981]
* 141326765: 5S ribosomal RNA [K01981]
* 141326766: 5S ribosomal RNA [K01981]
* 141326767: 5S ribosomal RNA [K01981]
* 141326768: 5S ribosomal RNA [K01981]
* 141326769: 5S ribosomal RNA [K01981]
* 141326770: 5S ribosomal RNA [K01981]
* 141326771: 5S ribosomal RNA [K01981]
* 141326772: 5S ribosomal RNA [K01981]
* 141326773: 5S ribosomal RNA [K01981]
* 141326774: 5S ribosomal RNA [K01981]
* 141326775: 5S ribosomal RNA [K01981]
* 141326776: 5S ribosomal RNA [K01981]
* 141326777: 5S ribosomal RNA [K01981]
* 141326778: 5S ribosomal RNA [K01981]
* 141326779: 5S ribosomal RNA [K01981]
* 141326780: 5S ribosomal RNA [K01981]
* 141326781: 5S ribosomal RNA [K01981]
* 141326782: 5S ribosomal RNA [K01981]
* 141326784: 5S ribosomal RNA [K01981]
* 141326785: 5S ribosomal RNA [K01981]
* 141326786: 5S ribosomal RNA [K01981]
* 141326787: 5S ribosomal RNA [K01981]
* 141326789: 5S ribosomal RNA [K01981]
* 141326790: 5S ribosomal RNA [K01981]
* 141326791: 5S ribosomal RNA [K01981]
* 141326792: 5S ribosomal RNA [K01981]
* 141326793: 5S ribosomal RNA [K01981]
* 141326794: 5S ribosomal RNA [K01981]
* 141326795: 5S ribosomal RNA [K01981]
* 141326796: 5S ribosomal RNA [K01981]
* 141326797: 5S ribosomal RNA [K01981]
* 141326798: 5S ribosomal RNA [K01981]
* 141326799: 5S ribosomal RNA [K01981]
* 141326800: 5S ribosomal RNA [K01981]
* 141326801: 5S ribosomal RNA [K01981]
* 141326802: 5S ribosomal RNA [K01981]
* 141326803: 5S ribosomal RNA [K01981]
* 141326806: 5S ribosomal RNA [K01981]
* 141326807: 5S ribosomal RNA [K01981]
* 141326808: 5S ribosomal RNA [K01981]
* 141326809: 5S ribosomal RNA [K01981]
* 141326810: 5S ribosomal RNA [K01981]
* 141326811: 5S ribosomal RNA [K01981]
* 141326812: 5S ribosomal RNA [K01981]
* 141326813: 5S ribosomal RNA [K01981]
* 141326814: 5S ribosomal RNA [K01981]
* 141326815: 5S ribosomal RNA [K01981]
* 141326816: 5S ribosomal RNA [K01981]
* 141326817: 5S ribosomal RNA [K01981]
* 141326818: 5S ribosomal RNA [K01981]
* 141326819: 5S ribosomal RNA [K01981]
* 141326821: 5S ribosomal RNA [K01981]
* 141326822: 5S ribosomal RNA [K01981]
* 141326823: 5S ribosomal RNA [K01981]
* 141326824: 5S ribosomal RNA [K01981]
* 141326825: 5S ribosomal RNA [K01981]
* 141326826: 5S ribosomal RNA [K01981]
* 141326827: 5S ribosomal RNA [K01981]
* 141326828: 5S ribosomal RNA [K01981]
* 141326829: 5S ribosomal RNA [K01981]
* 141326830: 5S ribosomal RNA [K01981]
* 141326832: 5S ribosomal RNA [K01981]
* 141326833: 5S ribosomal RNA [K01981]
* 141326834: 5S ribosomal RNA [K01981]
* 141326835: 5S ribosomal RNA [K01981]
* 141326836: 5S ribosomal RNA [K01981]
* 141326837: 5S ribosomal RNA [K01981]
* 141326838: 5S ribosomal RNA [K01981]
* 141326839: 5S ribosomal RNA [K01981]
* 141326840: 5S ribosomal RNA [K01981]
* 141326841: 5S ribosomal RNA [K01981]
* 141326842: 5S ribosomal RNA [K01981]
* 141326843: 5S ribosomal RNA [K01981]
* 141326844: 5S ribosomal RNA [K01981]
* 141326845: 5S ribosomal RNA [K01981]
* 141326846: 5S ribosomal RNA [K01981]
* 141326847: 5S ribosomal RNA [K01981]
* 141326848: 5S ribosomal RNA [K01981]
* 141326849: 5S ribosomal RNA [K01981]
* 141326850: 5S ribosomal RNA [K01981]
* 141326851: 5S ribosomal RNA [K01981]
* 141326853: 5S ribosomal RNA [K01981]
* 141326854: 5S ribosomal RNA [K01981]
* 141326855: 5S ribosomal RNA [K01981]
* 141326856: 5S ribosomal RNA [K01981]
* 141326857: 5S ribosomal RNA [K01981]
* 141326858: 5S ribosomal RNA [K01981]
* 141326859: 5S ribosomal RNA [K01981]
* 141326860: 5S ribosomal RNA [K01981]
* 141326861: 5S ribosomal RNA [K01981]
* 141326862: 5S ribosomal RNA [K01981]
* 141326863: 5S ribosomal RNA [K01981]
* 141326864: 5S ribosomal RNA [K01981]
* 141326865: 5S ribosomal RNA [K01981]
* 141326866: 5S ribosomal RNA [K01981]
* 141326867: 5S ribosomal RNA [K01981]
* 141326868: 5S ribosomal RNA [K01981]
* 141326869: 5S ribosomal RNA [K01981]
* 141326870: 5S ribosomal RNA [K01981]
* 141326871: 5S ribosomal RNA [K01981]
* 141326872: 5S ribosomal RNA [K01981]
* 141326873: 5S ribosomal RNA [K01981]
* 141326874: 5S ribosomal RNA [K01981]
* 141326875: 5S ribosomal RNA [K01981]
* 141326876: 5S ribosomal RNA [K01981]
* 141326877: 5S ribosomal RNA [K01981]
* 141326879: 5S ribosomal RNA [K01981]
* 141326880: 5S ribosomal RNA [K01981]
* 141326881: 5S ribosomal RNA [K01981]
* 141326882: 5S ribosomal RNA [K01981]
* 141326883: 5S ribosomal RNA [K01981]
* 141326884: 5S ribosomal RNA [K01981]
* 141326885: 5S ribosomal RNA [K01981]
* 141326886: 5S ribosomal RNA [K01981]
* 141326887: 5S ribosomal RNA [K01981]
* 141326888: 5S ribosomal RNA [K01981]
* 141326889: 5S ribosomal RNA [K01981]
* 141326890: 5S ribosomal RNA [K01981]
* 141326891: 5S ribosomal RNA [K01981]
* 141326892: 5S ribosomal RNA [K01981]
* 141326893: 5S ribosomal RNA [K01981]
* 141326895: 5S ribosomal RNA [K01981]
* 141326896: 5S ribosomal RNA [K01981]
* 141326897: 5S ribosomal RNA [K01981]
* 141326898: 5S ribosomal RNA [K01981]
* 141326903: 5S ribosomal RNA [K01981]
* 141326904: 5S ribosomal RNA [K01981]
* 141326908: 5S ribosomal RNA [K01981]
* 141326909: 5S ribosomal RNA [K01981]
* 141326921: 5S ribosomal RNA [K01981]
* 141326922: 5S ribosomal RNA [K01981]
* 141326923: 5S ribosomal RNA [K01981]
* 141326924: 5S ribosomal RNA [K01981]
* 141326925: 5S ribosomal RNA [K01981]
* 141326926: 5S ribosomal RNA [K01981]
* 141326927: 5S ribosomal RNA [K01981]
* 141326928: 5S ribosomal RNA [K01981]
* 141326929: 5S ribosomal RNA [K01981]
* 141326932: 5S ribosomal RNA [K01981]
* 141326944: 5S ribosomal RNA [K01981]
* 141326956: 5S ribosomal RNA [K01981]
* 141326967: 5S ribosomal RNA [K01981]
* 141326979: 5S ribosomal RNA [K01981]
* 141326991: 5S ribosomal RNA [K01981]
* 141327003: 5S ribosomal RNA [K01981]
* 141327014: 5S ribosomal RNA [K01981]
* 141327021: 5S ribosomal RNA [K01981]
* 141327027: 5S ribosomal RNA [K01981]
* 141327039: 5S ribosomal RNA [K01981]
* 141327051: 5S ribosomal RNA [K01981]
* 141327062: 5S ribosomal RNA [K01981]
* 141327074: 5S ribosomal RNA [K01981]
* 141327086: 5S ribosomal RNA [K01981]
* 141327098: 5S ribosomal RNA [K01981]
* 141327109: 5S ribosomal RNA [K01981]
* 141327121: 5S ribosomal RNA [K01981]
* 141327133: 5S ribosomal RNA [K01981]
* 141327139: 5S ribosomal RNA [K01981]
* 141327146: 5S ribosomal RNA [K01981]
* 141327157: 5S ribosomal RNA [K01981]
* 141327169: 5S ribosomal RNA [K01981]
* 141327181: 5S ribosomal RNA [K01981]
* 141327192: 5S ribosomal RNA [K01981]
* 141327204: 5S ribosomal RNA [K01981]
* 141327216: 5S ribosomal RNA [K01981]
* 141327228: 5S ribosomal RNA [K01981]
* 141327240: 5S ribosomal RNA [K01981]
* 141327252: 5S ribosomal RNA [K01981]
* 141327259: 5S ribosomal RNA [K01981]
* 141327265: 5S ribosomal RNA [K01981]
* 141327277: 5S ribosomal RNA [K01981]
* 141327288: 5S ribosomal RNA [K01981]
* 141327300: 5S ribosomal RNA [K01981]
* 141327311: 5S ribosomal RNA [K01981]
* 141327323: 5S ribosomal RNA [K01981]
* 141327335: 5S ribosomal RNA [K01981]
* 141327346: 5S ribosomal RNA [K01981]
* 141327358: 5S ribosomal RNA [K01981]
* 141327369: 5S ribosomal RNA [K01981]
* 141327375: 5S ribosomal RNA [K01981]
* 141327381: 5S ribosomal RNA [K01981]
* 141327393: 5S ribosomal RNA [K01981]
* 141327404: 5S ribosomal RNA [K01981]
* 141327416: 5S ribosomal RNA [K01981]
* 141327428: 5S ribosomal RNA [K01981]
* 141327440: 5S ribosomal RNA [K01981]
* 141327451: 5S ribosomal RNA [K01981]
* 141327457: 5S ribosomal RNA [K01981]
* 141327458: 5S ribosomal RNA [K01981]
* 141327459: 5S ribosomal RNA [K01981]
* 141327460: 5S ribosomal RNA [K01981]
* 141327461: 5S ribosomal RNA [K01981]
* 141327462: 5S ribosomal RNA [K01981]
* 141327463: 5S ribosomal RNA [K01981]
* 141327464: 5S ribosomal RNA [K01981]
* 141327465: 5S ribosomal RNA [K01981]
* 141327466: 5S ribosomal RNA [K01981]
* 141327467: 5S ribosomal RNA [K01981]
* 141327468: 5S ribosomal RNA [K01981]
* 141327470: 5S ribosomal RNA [K01981]
* 141327471: 5S ribosomal RNA [K01981]
* 141327472: 5S ribosomal RNA [K01981]
* 141327473: 5S ribosomal RNA [K01981]
* 141327474: 5S ribosomal RNA [K01981]
* 141327475: 5S ribosomal RNA [K01981]
* 141327476: 5S ribosomal RNA [K01981]
* 141327477: 5S ribosomal RNA [K01981]
* 141327478: 5S ribosomal RNA [K01981]
* 141327479: 5S ribosomal RNA [K01981]
* 141327480: 5S ribosomal RNA [K01981]
* 141327481: 5S ribosomal RNA [K01981]
* 141327482: 5S ribosomal RNA [K01981]
* 141327483: 5S ribosomal RNA [K01981]
* 141327484: 5S ribosomal RNA [K01981]
* 141327486: 5S ribosomal RNA [K01981]
* 141327487: 5S ribosomal RNA [K01981]
* 141327488: 5S ribosomal RNA [K01981]
* 141327489: 5S ribosomal RNA [K01981]
* 141327490: 5S ribosomal RNA [K01981]
* 141327491: 5S ribosomal RNA [K01981]
* 141327492: 5S ribosomal RNA [K01981]
* 141327493: 5S ribosomal RNA [K01981]
* 141327494: 5S ribosomal RNA [K01981]
* 141327495: 5S ribosomal RNA [K01981]
* 141327496: 5S ribosomal RNA [K01981]
* 141327497: 5S ribosomal RNA [K01981]
* 141327498: 5S ribosomal RNA [K01981]
* 141327499: 5S ribosomal RNA [K01981]
* 141327500: 5S ribosomal RNA [K01981]
* 141327502: 5S ribosomal RNA [K01981]
* 141327503: 5S ribosomal RNA [K01981]
* 141327504: 5S ribosomal RNA [K01981]
* 141327505: 5S ribosomal RNA [K01981]
* 141327506: 5S ribosomal RNA [K01981]
* 141327507: 5S ribosomal RNA [K01981]
* 141327508: 5S ribosomal RNA [K01981]
* 141327509: 5S ribosomal RNA [K01981]
* 141327510: 5S ribosomal RNA [K01981]
* 141327511: 5S ribosomal RNA [K01981]
* 141327512: 5S ribosomal RNA [K01981]
* 141327513: 5S ribosomal RNA [K01981]
* 141327514: 5S ribosomal RNA [K01981]
* 141327515: 5S ribosomal RNA [K01981]
* 141327516: 5S ribosomal RNA [K01981]
* 141327518: 5S ribosomal RNA [K01981]
* 141327519: 5S ribosomal RNA [K01981]
* 141327520: 5S ribosomal RNA [K01981]
* 141327521: 5S ribosomal RNA [K01981]
* 141327522: 5S ribosomal RNA [K01981]
* 141327523: 5S ribosomal RNA [K01981]
* 141327524: 5S ribosomal RNA [K01981]
* 141327525: 5S ribosomal RNA [K01981]
* 141327526: 5S ribosomal RNA [K01981]
* 141327527: 5S ribosomal RNA [K01981]
* 141327528: 5S ribosomal RNA [K01981]
* 141327529: 5S ribosomal RNA [K01981]
* 141327530: 5S ribosomal RNA [K01981]
* 141327531: 5S ribosomal RNA [K01981]
* 141327532: 5S ribosomal RNA [K01981]
* 141327534: 5S ribosomal RNA [K01981]
* 141327535: 5S ribosomal RNA [K01981]
* 141327536: 5S ribosomal RNA [K01981]
* 141327537: 5S ribosomal RNA [K01981]
* 141327538: 5S ribosomal RNA [K01981]
* 141327539: 5S ribosomal RNA [K01981]
* 141327540: 5S ribosomal RNA [K01981]
* 141327541: 5S ribosomal RNA [K01981]
* 141327542: 5S ribosomal RNA [K01981]
* 141327543: 5S ribosomal RNA [K01981]
* 141327544: 5S ribosomal RNA [K01981]
* 141327545: 5S ribosomal RNA [K01981]
* 141327546: 5S ribosomal RNA [K01981]
* 141327547: 5S ribosomal RNA [K01981]
* 141327548: 5S ribosomal RNA [K01981]
* 141327551: 5S ribosomal RNA [K01981]
* 141327552: 5S ribosomal RNA [K01981]
* 141327553: 5S ribosomal RNA [K01981]
* 141327554: 5S ribosomal RNA [K01981]
* 141327555: 5S ribosomal RNA [K01981]
* 141327556: 5S ribosomal RNA [K01981]
* 141327557: 5S ribosomal RNA [K01981]
* 141327558: 5S ribosomal RNA [K01981]
* 141327559: 5S ribosomal RNA [K01981]
* 141327560: 5S ribosomal RNA [K01981]
* 141327561: 5S ribosomal RNA [K01981]
* 141327562: 5S ribosomal RNA [K01981]
* 141327563: 5S ribosomal RNA [K01981]
* 141327564: 5S ribosomal RNA [K01981]
* 141327565: 5S ribosomal RNA [K01981]
* 141327567: 5S ribosomal RNA [K01981]
* 141327568: 5S ribosomal RNA [K01981]
* 141327569: 5S ribosomal RNA [K01981]
* 141327570: 5S ribosomal RNA [K01981]
* 141327571: 5S ribosomal RNA [K01981]
* 141327572: 5S ribosomal RNA [K01981]
* 141327573: 5S ribosomal RNA [K01981]
* 141327574: 5S ribosomal RNA [K01981]
* 141327575: 5S ribosomal RNA [K01981]
* 141327576: 5S ribosomal RNA [K01981]
* 141327577: 5S ribosomal RNA [K01981]
* 141327578: 5S ribosomal RNA [K01981]
* 141327579: 5S ribosomal RNA [K01981]
* 141327580: 5S ribosomal RNA [K01981]
* 141327581: 5S ribosomal RNA [K01981]
* 141327582: 5S ribosomal RNA [K01981]
* 141327583: 5S ribosomal RNA [K01981]
* 141327584: 5S ribosomal RNA [K01981]
* 141327585: 5S ribosomal RNA [K01981]
* 141327586: 5S ribosomal RNA [K01981]
* 141327587: 5S ribosomal RNA [K01981]
* 141327588: 5S ribosomal RNA [K01981]
* 141327589: 5S ribosomal RNA [K01981]
* 141327590: 5S ribosomal RNA [K01981]
* 141327591: 5S ribosomal RNA [K01981]
* 141327593: 5S ribosomal RNA [K01981]
* 141327594: 5S ribosomal RNA [K01981]
* 141327595: 5S ribosomal RNA [K01981]
* 141327596: 5S ribosomal RNA [K01981]
* 141327597: 5S ribosomal RNA [K01981]
* 141327598: 5S ribosomal RNA [K01981]
* 141327599: 5S ribosomal RNA [K01981]
* 141327600: 5S ribosomal RNA [K01981]
* 141327601: 5S ribosomal RNA [K01981]
* 141327602: 5S ribosomal RNA [K01981]
* 141327603: 5S ribosomal RNA [K01981]
* 141327604: 5S ribosomal RNA [K01981]
* 141327605: 5S ribosomal RNA [K01981]
* 141327606: 5S ribosomal RNA [K01981]
* 141327607: 5S ribosomal RNA [K01981]
* 141327609: 5S ribosomal RNA [K01981]
* 141327610: 5S ribosomal RNA [K01981]
* 141327611: 5S ribosomal RNA [K01981]
* 141327612: 5S ribosomal RNA [K01981]
* 141327613: 5S ribosomal RNA [K01981]
* 141327614: 5S ribosomal RNA [K01981]
* 141327615: 5S ribosomal RNA [K01981]
* 141327616: 5S ribosomal RNA [K01981]
* 141327617: 5S ribosomal RNA [K01981]
* 141327618: 5S ribosomal RNA [K01981]
* 141327619: 5S ribosomal RNA [K01981]
* 141327620: 5S ribosomal RNA [K01981]
* 141327621: 5S ribosomal RNA [K01981]
* 141327622: 5S ribosomal RNA [K01981]
* 141327623: 5S ribosomal RNA [K01981]
* 141327625: 5S ribosomal RNA [K01981]
* 141327626: 5S ribosomal RNA [K01981]
* 141327627: 5S ribosomal RNA [K01981]
* 141327628: 5S ribosomal RNA [K01981]
* 141327629: 5S ribosomal RNA [K01981]
* 141327630: 5S ribosomal RNA [K01981]
* 141327631: 5S ribosomal RNA [K01981]
* 141327632: 5S ribosomal RNA [K01981]
* 141327633: 5S ribosomal RNA [K01981]
* 141327634: 5S ribosomal RNA [K01981]
* 141327635: 5S ribosomal RNA [K01981]
* 141327636: 5S ribosomal RNA [K01981]
* 141327637: 5S ribosomal RNA [K01981]
* 141327638: 5S ribosomal RNA [K01981]
* 141327639: 5S ribosomal RNA [K01981]
* 141327641: 5S ribosomal RNA [K01981]
* 141327642: 5S ribosomal RNA [K01981]
* 141327643: 5S ribosomal RNA [K01981]
* 141327644: 5S ribosomal RNA [K01981]
* 141327645: 5S ribosomal RNA [K01981]
* 141327646: 5S ribosomal RNA [K01981]
* 141327647: 5S ribosomal RNA [K01981]
* 141327648: 5S ribosomal RNA [K01981]
* 141327649: 5S ribosomal RNA [K01981]
* 141327650: 5S ribosomal RNA [K01981]
* 141327651: 5S ribosomal RNA [K01981]
* 141327652: 5S ribosomal RNA [K01981]
* 141327653: 5S ribosomal RNA [K01981]
* 141327654: 5S ribosomal RNA [K01981]
* 141327655: 5S ribosomal RNA [K01981]
* 141327657: 5S ribosomal RNA [K01981]
* 141327658: 5S ribosomal RNA [K01981]
* 141327659: 5S ribosomal RNA [K01981]
* 141327660: 5S ribosomal RNA [K01981]
* 141327661: 5S ribosomal RNA [K01981]
* 141327662: 5S ribosomal RNA [K01981]
* 141327663: 5S ribosomal RNA [K01981]
* 141327664: 5S ribosomal RNA [K01981]
* 141327665: 5S ribosomal RNA [K01981]
* 141327666: 5S ribosomal RNA [K01981]
* 141327667: 5S ribosomal RNA [K01981]
* 141327668: 5S ribosomal RNA [K01981]
* 141327669: 5S ribosomal RNA [K01981]
* 141327670: 5S ribosomal RNA [K01981]
* 141327671: 5S ribosomal RNA [K01981]
* 141327673: 5S ribosomal RNA [K01981]
* 141327674: 5S ribosomal RNA [K01981]
* 141327675: 5S ribosomal RNA [K01981]
* 141327676: 5S ribosomal RNA [K01981]
* 141327677: 5S ribosomal RNA [K01981]
* 141327678: 5S ribosomal RNA [K01981]
* 141327679: 5S ribosomal RNA [K01981]
* 141327680: 5S ribosomal RNA [K01981]
* 141327681: 5S ribosomal RNA [K01981]
* 141327682: 5S ribosomal RNA [K01981]
* 141327683: 5S ribosomal RNA [K01981]
* 141327684: 5S ribosomal RNA [K01981]
* 141327685: 5S ribosomal RNA [K01981]
* 141327686: 5S ribosomal RNA [K01981]
* 141327687: 5S ribosomal RNA [K01981]
* 141327689: 5S ribosomal RNA [K01981]
* 141327690: 5S ribosomal RNA [K01981]
* 141327691: 5S ribosomal RNA [K01981]
* 141327692: 5S ribosomal RNA [K01981]
* 141327693: 5S ribosomal RNA [K01981]
* 141327694: 5S ribosomal RNA [K01981]
* 141327695: 5S ribosomal RNA [K01981]
* 141327696: 5S ribosomal RNA [K01981]
* 141327697: 5S ribosomal RNA [K01981]
* 141327698: 5S ribosomal RNA [K01981]
* 141327699: 5S ribosomal RNA [K01981]
* 141327700: 5S ribosomal RNA [K01981]
* 141327701: 5S ribosomal RNA [K01981]
* 141327702: 5S ribosomal RNA [K01981]
* 141327703: 5S ribosomal RNA [K01981]
* 141327704: 5S ribosomal RNA [K01981]
* 141327705: 5S ribosomal RNA [K01981]
* 141327706: 5S ribosomal RNA [K01981]
* 141327707: 5S ribosomal RNA [K01981]
* 141327708: 5S ribosomal RNA [K01981]
* 141327709: 5S ribosomal RNA [K01981]
* 141327710: 5S ribosomal RNA [K01981]
* 141327711: 5S ribosomal RNA [K01981]
* 141327712: 5S ribosomal RNA [K01981]
* 141327713: 5S ribosomal RNA [K01981]
* 141327714: 5S ribosomal RNA [K01981]
* 141327715: 5S ribosomal RNA [K01981]
* 141327716: 5S ribosomal RNA [K01981]
* 141327717: 5S ribosomal RNA [K01981]
* 141327718: 5S ribosomal RNA [K01981]
* 141327720: 5S ribosomal RNA [K01981]
* 141327721: 5S ribosomal RNA [K01981]
* 141327722: 5S ribosomal RNA [K01981]
* 141327723: 5S ribosomal RNA [K01981]
* 141327724: 5S ribosomal RNA [K01981]
* 141327725: 5S ribosomal RNA [K01981]
* 141327726: 5S ribosomal RNA [K01981]
* 141327727: 5S ribosomal RNA [K01981]
* 141327728: 5S ribosomal RNA [K01981]
* 141327729: 5S ribosomal RNA [K01981]
* 141327730: 5S ribosomal RNA [K01981]
* 141327731: 5S ribosomal RNA [K01981]
* 141327732: 5S ribosomal RNA [K01981]
* 141327733: 5S ribosomal RNA [K01981]
* 141327734: 5S ribosomal RNA [K01981]
* 141327735: 5S ribosomal RNA [K01981]
* 141327736: 5S ribosomal RNA [K01981]
* 141327737: 5S ribosomal RNA [K01981]
* 141327738: 5S ribosomal RNA [K01981]
* 141327739: 5S ribosomal RNA [K01981]
* 141327740: 5S ribosomal RNA [K01981]
* 141327741: 5S ribosomal RNA [K01981]
* 141327742: 5S ribosomal RNA [K01981]
* 141327743: 5S ribosomal RNA [K01981]
* 141327744: 5S ribosomal RNA [K01981]
* 141327746: 5S ribosomal RNA [K01981]
* 141327747: 5S ribosomal RNA [K01981]
* 141327748: 5S ribosomal RNA [K01981]
* 141327749: 5S ribosomal RNA [K01981]
* 141327750: 5S ribosomal RNA [K01981]
* 141327751: 5S ribosomal RNA [K01981]
* 141327752: 5S ribosomal RNA [K01981]
* 141327753: 5S ribosomal RNA [K01981]
* 141327754: 5S ribosomal RNA [K01981]
* 141327755: 5S ribosomal RNA [K01981]
* 141327756: 5S ribosomal RNA [K01981]
* 141327757: 5S ribosomal RNA [K01981]
* 141327758: 5S ribosomal RNA [K01981]
* 141327759: 5S ribosomal RNA [K01981]
* 141327760: 5S ribosomal RNA [K01981]
* 141327761: 5S ribosomal RNA [K01981]
* 141327762: 5S ribosomal RNA [K01981]
* 141327763: 5S ribosomal RNA [K01981]
* 141327764: 5S ribosomal RNA [K01981]
* 141327765: 5S ribosomal RNA [K01981]
* 141327766: 5S ribosomal RNA [K01981]
* 141327767: 5S ribosomal RNA [K01981]
* 141327768: 5S ribosomal RNA [K01981]
* 141327769: 5S ribosomal RNA [K01981]
* 141327770: 5S ribosomal RNA [K01981]
* 141327771: 5S ribosomal RNA [K01981]
* 141327772: 5S ribosomal RNA [K01981]
* 141327773: 5S ribosomal RNA [K01981]
* 141327774: 5S ribosomal RNA [K01981]
* 141327775: 5S ribosomal RNA [K01981]
* 141327776: 5S ribosomal RNA [K01981]
* 141327777: 5S ribosomal RNA [K01981]
* 141327778: 5S ribosomal RNA [K01981]
* 141327779: 5S ribosomal RNA [K01981]
* 141327780: 5S ribosomal RNA [K01981]
* 141327782: 5S ribosomal RNA [K01981]
* 141327783: 5S ribosomal RNA [K01981]
* 141327784: 5S ribosomal RNA [K01981]
* 141327785: 5S ribosomal RNA [K01981]
* 141327786: 5S ribosomal RNA [K01981]
* 141327787: 5S ribosomal RNA [K01981]
* 141327788: 5S ribosomal RNA [K01981]
* 141327789: 5S ribosomal RNA [K01981]
* 141327790: 5S ribosomal RNA [K01981]
* 141327791: 5S ribosomal RNA [K01981]
* 141327792: 5S ribosomal RNA [K01981]
* 141327793: 5S ribosomal RNA [K01981]
* 141327794: 5S ribosomal RNA [K01981]
* 141327795: 5S ribosomal RNA [K01981]
* 141327796: 5S ribosomal RNA [K01981]
* 141327797: 5S ribosomal RNA [K01981]
* 141327798: 5S ribosomal RNA [K01981]
* 141327799: 5S ribosomal RNA [K01981]
* 141327800: 5S ribosomal RNA [K01981]
* 141327801: 5S ribosomal RNA [K01981]
* 141327802: 5S ribosomal RNA [K01981]
* 141327803: 5S ribosomal RNA [K01981]
* 141327804: 5S ribosomal RNA [K01981]
* 141327805: 5S ribosomal RNA [K01981]
* 141327806: 5S ribosomal RNA [K01981]
* 141327807: 5S ribosomal RNA [K01981]
* 141327808: 5S ribosomal RNA [K01981]
* 141327809: 5S ribosomal RNA [K01981]
* 141327810: 5S ribosomal RNA [K01981]
* 141327811: 5S ribosomal RNA [K01981]
* 141327814: 5S ribosomal RNA [K01981]
* 141327815: 5S ribosomal RNA [K01981]
* 141327816: 5S ribosomal RNA [K01981]
* 141327817: 5S ribosomal RNA [K01981]
* 141327818: 5S ribosomal RNA [K01981]
* 141327819: 5S ribosomal RNA [K01981]
* 141327820: 5S ribosomal RNA [K01981]
* 141327821: 5S ribosomal RNA [K01981]
* 141327822: 5S ribosomal RNA [K01981]
* 141327823: 5S ribosomal RNA [K01981]
* 141327824: 5S ribosomal RNA [K01981]
* 141327825: 5S ribosomal RNA [K01981]
* 141327826: 5S ribosomal RNA [K01981]
* 141327827: 5S ribosomal RNA [K01981]
* 141327828: 5S ribosomal RNA [K01981]
* 141327829: 5S ribosomal RNA [K01981]
* 141327830: 5S ribosomal RNA [K01981]
* 141327831: 5S ribosomal RNA [K01981]
* 141327832: 5S ribosomal RNA [K01981]
* 141327833: 5S ribosomal RNA [K01981]
* 141327834: 5S ribosomal RNA [K01981]
* 141327835: 5S ribosomal RNA [K01981]
* 141327836: 5S ribosomal RNA [K01981]
* 141327837: 5S ribosomal RNA [K01981]
* 141327838: 5S ribosomal RNA [K01981]
* 141327839: 5S ribosomal RNA [K01981]
* 141327840: 5S ribosomal RNA [K01981]
* 141327841: 5S ribosomal RNA [K01981]
* 141327842: 5S ribosomal RNA [K01981]
* 141327843: 5S ribosomal RNA [K01981]
* 141327845: 5S ribosomal RNA [K01981]
* 141327846: 5S ribosomal RNA [K01981]
* 141327847: 5S ribosomal RNA [K01981]
* 141327848: 5S ribosomal RNA [K01981]
* 141327849: 5S ribosomal RNA [K01981]
* 141327850: 5S ribosomal RNA [K01981]
* 141327851: 5S ribosomal RNA [K01981]
* 141327852: 5S ribosomal RNA [K01981]
* 141327853: 5S ribosomal RNA [K01981]
* 141327854: 5S ribosomal RNA [K01981]
* 141327855: 5S ribosomal RNA [K01981]
* 141327856: 5S ribosomal RNA [K01981]
* 141327857: 5S ribosomal RNA [K01981]
* 141327858: 5S ribosomal RNA [K01981]
* 141327859: 5S ribosomal RNA [K01981]
* 141327861: 5S ribosomal RNA [K01981]
* 141327862: 5S ribosomal RNA [K01981]
* 141327863: 5S ribosomal RNA [K01981]
* 141327864: 5S ribosomal RNA [K01981]
* 141327865: 5S ribosomal RNA [K01981]
* 141327867: 5S ribosomal RNA [K01981]
* 141327868: 5S ribosomal RNA [K01981]
* 141327869: 5S ribosomal RNA [K01981]
* 141327870: 5S ribosomal RNA [K01981]
* 141327871: 5S ribosomal RNA [K01981]
* 141327872: 5S ribosomal RNA [K01981]
* 141327873: 5S ribosomal RNA [K01981]
* 141327874: 5S ribosomal RNA [K01981]
* 141327875: 5S ribosomal RNA [K01981]
* 141327876: 5S ribosomal RNA [K01981]
* 141327878: 5S ribosomal RNA [K01981]
* 141327879: 5S ribosomal RNA [K01981]
* 141327880: 5S ribosomal RNA [K01981]
* 141327881: 5S ribosomal RNA [K01981]
* 141327882: 5S ribosomal RNA [K01981]
* 141327883: 5S ribosomal RNA [K01981]
* 141327884: 5S ribosomal RNA [K01981]
* 141327885: 5S ribosomal RNA [K01981]
* 141327886: 5S ribosomal RNA [K01981]
* 141327887: 5S ribosomal RNA [K01981]
* 141327888: 5S ribosomal RNA [K01981]
* 141327889: 5S ribosomal RNA [K01981]
* 141334189: 5S ribosomal RNA [K01981]
* 141334192: 5S ribosomal RNA [K01981]
* 141334194: 5S ribosomal RNA [K01981]
* 141334195: 5S ribosomal RNA [K01981]
* 141334198: 5S ribosomal RNA [K01981]
* 141334199: 5S ribosomal RNA [K01981]
* 141334200: 5S ribosomal RNA [K01981]
* 141334210: 5S ribosomal RNA [K01981]
* 141339337: 5S ribosomal RNA [K01981]
* 141339338: 5S ribosomal RNA [K01981]
* 141339339: 5S ribosomal RNA [K01981]
* 141339340: 5S ribosomal RNA [K01981]
* 141339341: 5S ribosomal RNA [K01981]
* 141339342: 5S ribosomal RNA [K01981]
* 141339344: 5S ribosomal RNA [K01981]
* 141339346: 5S ribosomal RNA [K01981]
* 141339347: 5S ribosomal RNA [K01981]
* 141339348: 5S ribosomal RNA [K01981]
* 141339349: 5S ribosomal RNA [K01981]
* 141339350: 5S ribosomal RNA [K01981]
* 141339351: 5S ribosomal RNA [K01981]
* 141339352: 5S ribosomal RNA [K01981]
* 141339353: 5S ribosomal RNA [K01981]
* 141339354: 5S ribosomal RNA [K01981]
* 141339355: 5S ribosomal RNA [K01981]
* 141339357: 5S ribosomal RNA [K01981]
* 141339358: 5S ribosomal RNA [K01981]
* 141339359: 5S ribosomal RNA [K01981]
* 141339360: 5S ribosomal RNA [K01981]
* 141339361: 5S ribosomal RNA [K01981]
* 141339362: 5S ribosomal RNA [K01981]
* 141339363: 5S ribosomal RNA [K01981]
* 141339364: 5S ribosomal RNA [K01981]
* 141339365: 5S ribosomal RNA [K01981]
* 141339366: 5S ribosomal RNA [K01981]
* 141339367: 5S ribosomal RNA [K01981]
* 141339368: 5S ribosomal RNA [K01981]
* 141339369: 5S ribosomal RNA [K01981]
* 141339370: 5S ribosomal RNA [K01981]
* 141339371: 5S ribosomal RNA [K01981]
* 141339373: 5S ribosomal RNA [K01981]
* 141339374: 5S ribosomal RNA [K01981]
* 141339375: 5S ribosomal RNA [K01981]
* 141339379: 5S ribosomal RNA [K01981]
* 141339384: 5S ribosomal RNA [K01981]
* 141339385: 5S ribosomal RNA [K01981]
* 141339386: 5S ribosomal RNA [K01981]
* 141339387: 5S ribosomal RNA [K01981]
* 141339388: 5S ribosomal RNA [K01981]
* 141339390: 5S ribosomal RNA [K01981]
* 141339391: 5S ribosomal RNA [K01981]
* 141339392: 5S ribosomal RNA [K01981]
* 141339393: 5S ribosomal RNA [K01981]
* 141339394: 5S ribosomal RNA [K01981]
* 141339395: 5S ribosomal RNA [K01981]
* 141339396: 5S ribosomal RNA [K01981]
* 141339397: 5S ribosomal RNA [K01981]
* 141339398: 5S ribosomal RNA [K01981]
* 141339399: 5S ribosomal RNA [K01981]
* 141339400: 5S ribosomal RNA [K01981]
* 141339401: 5S ribosomal RNA [K01981]
* 141339402: 5S ribosomal RNA [K01981]
* 141339403: 5S ribosomal RNA [K01981]
* 141339404: 5S ribosomal RNA [K01981]
* 141339406: 5S ribosomal RNA [K01981]
* 141339407: 5S ribosomal RNA [K01981]
* 141339408: 5S ribosomal RNA [K01981]
* 141339409: 5S ribosomal RNA [K01981]
* 141339410: 5S ribosomal RNA [K01981]
* 141339411: 5S ribosomal RNA [K01981]
* 141339412: 5S ribosomal RNA [K01981]
* 141339413: 5S ribosomal RNA [K01981]
* 141339414: 5S ribosomal RNA [K01981]
* 141339415: 5S ribosomal RNA [K01981]
* 141339416: 5S ribosomal RNA [K01981]
* 141339417: 5S ribosomal RNA [K01981]
* 141339418: 5S ribosomal RNA [K01981]
* 141339419: 5S ribosomal RNA [K01981]
* 141339420: 5S ribosomal RNA [K01981]
* 141339422: 5S ribosomal RNA [K01981]
* 141339426: 5S ribosomal RNA [K01981]
* 141339427: 5S ribosomal RNA [K01981]
* 141339428: 5S ribosomal RNA [K01981]
* 141339431: 5S ribosomal RNA [K01981]
* 141339443: 5S ribosomal RNA [K01981]
* 141339454: 5S ribosomal RNA [K01981]
* 141339455: 5S ribosomal RNA [K01981]
* 141339456: 5S ribosomal RNA [K01981]
* 141339457: 5S ribosomal RNA [K01981]
* 141339458: 5S ribosomal RNA [K01981]
* 141339459: 5S ribosomal RNA [K01981]
* 141339460: 5S ribosomal RNA [K01981]
* 141339461: 5S ribosomal RNA [K01981]
* 141339462: 5S ribosomal RNA [K01981]
* 141339463: 5S ribosomal RNA [K01981]
* 141339465: 5S ribosomal RNA [K01981]
* 141339466: 5S ribosomal RNA [K01981]
* 141339467: 5S ribosomal RNA [K01981]
* 141339468: 5S ribosomal RNA [K01981]
* 141339469: 5S ribosomal RNA [K01981]
* 141339470: 5S ribosomal RNA [K01981]
* 141339471: 5S ribosomal RNA [K01981]
* 141339472: 5S ribosomal RNA [K01981]
* 141339473: 5S ribosomal RNA [K01981]
* 141339474: 5S ribosomal RNA [K01981]
* 141339475: 5S ribosomal RNA [K01981]
* 141339476: 5S ribosomal RNA [K01981]
* 141339477: 5S ribosomal RNA [K01981]
* 141339478: 5S ribosomal RNA [K01981]
* 141339479: 5S ribosomal RNA [K01981]
* 141339481: 5S ribosomal RNA [K01981]
* 141339482: 5S ribosomal RNA [K01981]
* 141339483: 5S ribosomal RNA [K01981]
* 141339484: 5S ribosomal RNA [K01981]
* 141339485: 5S ribosomal RNA [K01981]
* 141339486: 5S ribosomal RNA [K01981]
* 141339487: 5S ribosomal RNA [K01981]
* 141339488: 5S ribosomal RNA [K01981]
* 141339489: 5S ribosomal RNA [K01981]
* 141339490: 5S ribosomal RNA [K01981]
* 141339491: 5S ribosomal RNA [K01981]
* 141339493: 5S ribosomal RNA [K01981]
* 141339494: 5S ribosomal RNA [K01981]
* 141339495: 5S ribosomal RNA [K01981]
* 141339497: 5S ribosomal RNA [K01981]
* 141339498: 5S ribosomal RNA [K01981]
* 141339499: 5S ribosomal RNA [K01981]
* 141339500: 5S ribosomal RNA [K01981]
* 141339501: 5S ribosomal RNA [K01981]
* 141339502: 5S ribosomal RNA [K01981]
* 141339503: 5S ribosomal RNA [K01981]
* 141339504: 5S ribosomal RNA [K01981]
* 141339505: 5S ribosomal RNA [K01981]
* 141339506: 5S ribosomal RNA [K01981]
* 141339507: 5S ribosomal RNA [K01981]
* 141339508: 5S ribosomal RNA [K01981]
* 141339509: 5S ribosomal RNA [K01981]
* 141339510: 5S ribosomal RNA [K01981]
* 141339511: 5S ribosomal RNA [K01981]
* 141339513: 5S ribosomal RNA [K01981]
* 141339514: 5S ribosomal RNA [K01981]
* 141339515: 5S ribosomal RNA [K01981]
* 141339516: 5S ribosomal RNA [K01981]
* 141339517: 5S ribosomal RNA [K01981]
* 141339518: 5S ribosomal RNA [K01981]
* 141339519: 5S ribosomal RNA [K01981]
* 141339520: 5S ribosomal RNA [K01981]
* 141339521: 5S ribosomal RNA [K01981]
* 141339522: 5S ribosomal RNA [K01981]
* 141339523: 5S ribosomal RNA [K01981]
* 141339524: 5S ribosomal RNA [K01981]
* 141339525: 5S ribosomal RNA [K01981]
* 141339526: 5S ribosomal RNA [K01981]
* 141339527: 5S ribosomal RNA [K01981]
* 141339528: 5S ribosomal RNA [K01981]
* 141339529: 5S ribosomal RNA [K01981]
* 141339530: 5S ribosomal RNA [K01981]
* 141339531: 5S ribosomal RNA [K01981]
* 141339532: 5S ribosomal RNA [K01981]
* 141339533: 5S ribosomal RNA [K01981]
* 141339534: 5S ribosomal RNA [K01981]
* 141339535: 5S ribosomal RNA [K01981]
* 141339536: 5S ribosomal RNA [K01981]
* 141339537: 5S ribosomal RNA [K01981]
* 141339538: 5S ribosomal RNA [K01981]
* 141339539: 5S ribosomal RNA [K01981]
* 141339540: 5S ribosomal RNA [K01981]
* 141339541: 5S ribosomal RNA [K01981]
* 141339542: 5S ribosomal RNA [K01981]
* 141339544: 5S ribosomal RNA [K01981]
* 141339545: 5S ribosomal RNA [K01981]
* 141339546: 5S ribosomal RNA [K01981]
* 141339547: 5S ribosomal RNA [K01981]
* 141339548: 5S ribosomal RNA [K01981]
* 141339549: 5S ribosomal RNA [K01981]
* 141339550: 5S ribosomal RNA [K01981]
* 141339551: 5S ribosomal RNA [K01981]
* 141339552: 5S ribosomal RNA [K01981]
* 141339553: 5S ribosomal RNA [K01981]
* 141339554: 5S ribosomal RNA [K01981]
* 141339555: 5S ribosomal RNA [K01981]
* 141339556: 5S ribosomal RNA [K01981]
* 141339557: 5S ribosomal RNA [K01981]
* 141339558: 5S ribosomal RNA [K01981]
* 141339560: 5S ribosomal RNA [K01981]
* 141339561: 5S ribosomal RNA [K01981]
* 141339562: 5S ribosomal RNA [K01981]
* 141339563: 5S ribosomal RNA [K01981]
* 141339564: 5S ribosomal RNA [K01981]
* 141339565: 5S ribosomal RNA [K01981]
* 141339566: 5S ribosomal RNA [K01981]
* 141339567: 5S ribosomal RNA [K01981]
* 141339568: 5S ribosomal RNA [K01981]
* 141339569: 5S ribosomal RNA [K01981]
* 141339571: 5S ribosomal RNA [K01981]
* 141339572: 5S ribosomal RNA [K01981]
* 141339573: 5S ribosomal RNA [K01981]
* 141339574: 5S ribosomal RNA [K01981]
* 141339575: 5S ribosomal RNA [K01981]
* 141339576: 5S ribosomal RNA [K01981]
* 141339577: 5S ribosomal RNA [K01981]
* 141339578: 5S ribosomal RNA [K01981]
* 141339579: 5S ribosomal RNA [K01981]
* 141339580: 5S ribosomal RNA [K01981]
* 141339581: 5S ribosomal RNA [K01981]
* 141339582: 5S ribosomal RNA [K01981]
* 141339583: 5S ribosomal RNA [K01981]
* 141339584: 5S ribosomal RNA [K01981]
* 141339585: 5S ribosomal RNA [K01981]
* 141339587: 5S ribosomal RNA [K01981]
* 141339588: 5S ribosomal RNA [K01981]
* 141339589: 5S ribosomal RNA [K01981]
* 141339590: 5S ribosomal RNA [K01981]
* 141339591: 5S ribosomal RNA [K01981]
* 141339592: 5S ribosomal RNA [K01981]
* 141339593: 5S ribosomal RNA [K01981]
* 141339594: 5S ribosomal RNA [K01981]
* 141339595: 5S ribosomal RNA [K01981]
* 141339596: 5S ribosomal RNA [K01981]
* 141339597: 5S ribosomal RNA [K01981]
* 141339598: 5S ribosomal RNA [K01981]
* 141339599: 5S ribosomal RNA [K01981]
* 141339600: 5S ribosomal RNA [K01981]
* 141339601: 5S ribosomal RNA [K01981]
* 141339602: 5S ribosomal RNA [K01981]
* 141339603: 5S ribosomal RNA [K01981]
* 141339604: 5S ribosomal RNA [K01981]
* 141339605: 5S ribosomal RNA [K01981]
* 141339606: 5S ribosomal RNA [K01981]
* 141339607: 5S ribosomal RNA [K01981]
* 141339608: 5S ribosomal RNA [K01981]
* 141339609: 5S ribosomal RNA [K01981]
* 141339610: 5S ribosomal RNA [K01981]
* 141339611: 5S ribosomal RNA [K01981]
* 141339613: 5S ribosomal RNA [K01981]
* 141339614: 5S ribosomal RNA [K01981]
* 141339615: 5S ribosomal RNA [K01981]
* 141339616: 5S ribosomal RNA [K01981]
* 141339617: 5S ribosomal RNA [K01981]
* 141339618: 5S ribosomal RNA [K01981]
* 141339619: 5S ribosomal RNA [K01981]
* 141339620: 5S ribosomal RNA [K01981]
* 141339621: 5S ribosomal RNA [K01981]
* 141339622: 5S ribosomal RNA [K01981]
* 141339623: 5S ribosomal RNA [K01981]
* 141339624: 5S ribosomal RNA [K01981]
* 141339625: 5S ribosomal RNA [K01981]
* 141339626: 5S ribosomal RNA [K01981]
* 141339627: 5S ribosomal RNA [K01981]
* 141339629: 5S ribosomal RNA [K01981]
* 141339630: 5S ribosomal RNA [K01981]
* 141339631: 5S ribosomal RNA [K01981]
* 141339632: 5S ribosomal RNA [K01981]
* 141339633: 5S ribosomal RNA [K01981]
* 141339634: 5S ribosomal RNA [K01981]
* 141339635: 5S ribosomal RNA [K01981]
* 141339636: 5S ribosomal RNA [K01981]
* 141339637: 5S ribosomal RNA [K01981]
* 141339638: 5S ribosomal RNA [K01981]
* 141339639: 5S ribosomal RNA [K01981]
* 141339640: 5S ribosomal RNA [K01981]
* 141339641: 5S ribosomal RNA [K01981]
* 141339642: 5S ribosomal RNA [K01981]
* 141339643: 5S ribosomal RNA [K01981]
* 141339645: 5S ribosomal RNA [K01981]
* 141339646: 5S ribosomal RNA [K01981]
* 141339647: 5S ribosomal RNA [K01981]
* 141339648: 5S ribosomal RNA [K01981]
* 141339649: 5S ribosomal RNA [K01981]
* 141339651: 5S ribosomal RNA [K01981]
* 141339652: 5S ribosomal RNA [K01981]

The pathway described above: Ribosome - Garra rufa (doctor fish)
KEGG pathway grf03010
